One subsystem of 74940 (GEMsforTrophicLevels), a genome-scale metabolic model of Oncorhynchus tshawytscha: 124 reactions and 262 genes.

- dUDP + H2O => dUMP + H+ + Pi in the cytosol. HMR_3965 (EC 3.6.1.23), encoded by dut.
- ADP + dUDP <=> ATP + dUMP in the cytosol. HMR_3968 (EC 2.7.4.9), encoded by ENSOTSG00005034461 or dtymk.
- ATP + H2O => AMP + H+ + PPi in the mitochondria. Nucleoside-Triphosphate Diphosphatase (EC 3.6.1.19), encoded by itpa.
- CDP + GDP <=> CMP + GTP in the cytosol. HMR_3967 (EC 2.7.4.14), encoded by ENSOTSG00005000526.
- ADP + H2O => AMP + H+ + Pi in the extracellular. HMR_3999 (EC 3.6.1.5), encoded by LOC112215123 or LOC112222813 or LOC112228382 or entpd8 or entpd1. PMID 11278936.
- ADP + CDP <=> ATP + CMP in the cytosol. HMR_4024 (EC 2.7.4.14, 2.7.4.25), encoded by ENSOTSG00005000526. PMID 10462544, 11912132, 132087, 7581800, 8867780.
- ADP + CDP <=> ATP + CMP in the mitochondria. HMR_4026 (EC 2.7.4.14), encoded by cmpk2. PMID 10462544, 11912132, 132087, 7581800, 8867780.
- ATP + thymidine => ADP + dTMP + H+ in the cytosol. HMR_4054 (EC 2.7.1.21), encoded by tk1. PMID 1063125, 14519855, 3457791.
- H2O + UTP => H+ + Pi + UDP in the extracellular. HMR_4061 (EC 3.6.1.39, 3.6.1.5), encoded by LOC112215123 or LOC112222813 or LOC112228382 or entpd8 or entpd1. PMID 15652174, 16752921, 17095758.
- adenosine + ATP => ADP + AMP + H+ in the mitochondria. HMR_4083, encoded by adkb or ENSOTSG00005004962 or LOC112230494 or LOC112220161 or LOC112252749.
- GTP + H2O => GDP + H+ + Pi in the extracellular. HMR_4136 (EC 3.6.5.1, 3.6.5.2, 3.6.5.3, 3.6.5.4, 3.6.5.5, 3.6.5.6), encoded by LOC112215123 or entpd6 or ENSOTSG00005002245 or entpd5a or ENSOTSG00005004478 or LOC112222813 or LOC112216851 or LOC112231041 or LOC112228382 or LOC112219316 or LOC112226754 or LOC112238966 or efl1 or LOC112261764 or eef1a1a or dnm1a or LOC112254405 or ENSOTSG00005024521 or gfm2 or entpd8 or LOC112218897 or ENSOTSG00005026746 or LOC112217833 or LOC112214356 or LOC112235424 or gfm1 or LOC112260683 or ENSOTSG00005031959 or ENSOTSG00005032798 or LOC112219352 or ENSOTSG00005034460 or LOC112250557 or entpd1 or ENSOTSG00005038924 or ENSOTSG00005043127 or entpd4 or LOC112263090 or LOC112252692 or LOC112234939 or ENSOTSG00005046509. PMID 15652174, 16752921, 17095758.
- ATP + cytidine => ADP + CMP + H+ in the cytosol. HMR_4180 (EC 2.7.1.48), encoded by uckl1a or ENSOTSG00005008787 or LOC112251347 or LOC112230758 or ENSOTSG00005025879 or uck2b or uckl1b. PMID 132087, 64250.
- ATP + H+ + sulfate => adenylyl sulfate + PPi in the cytosol. HMR_4185 (EC 2.7.7.4), encoded by papss2b or LOC112253030 or papss1. PMID 10679223.
- adenylyl sulfate + ATP => ADP + H+ + PAPS in the cytosol. HMR_4186 (EC 2.7.1.25), encoded by papss2b or LOC112253030 or papss1. PMID 10679223, 11931637.
- H2O + IDP => H+ + IMP + Pi in the extracellular. HMR_4342 (EC 3.6.1.5, 3.6.1.6), encoded by LOC112215123 or entpd6 or ENSOTSG00005002245 or entpd5a or ENSOTSG00005004478 or LOC112222813 or LOC112231041 or LOC112228382 or LOC112261764 or entpd8 or ENSOTSG00005026746 or LOC112217833 or ENSOTSG00005031959 or LOC112219352 or LOC112250557 or entpd1 or ENSOTSG00005038924 or ENSOTSG00005043127 or entpd4 or LOC112263090 or ENSOTSG00005046509. PMID 15652174, 16752921, 17095758.
- 5,6-Dihydrouracil + NAD+ <=> H+ + NADH + uracil in the cytosol. HMR_4344 (EC 1.3.1.1), no gene assigned. PMID 1260500.
- 2-deoxy-D-ribose-1-phosphate + uracil <=> deoxyuridine + Pi in the cytosol. HMR_4680 (EC 2.4.2.3), encoded by upp1 or ENSOTSG00005020902 or LOC112225177 or LOC112234150 or ENSOTSG00005044723. PMID 14038100, 14156740, 6198074, 7838140.
- ATP + deoxyuridine => ADP + dUMP + H+ in the cytosol. HMR_4641 (EC 2.7.1.21), encoded by tk1. PMID 1063125, 16630572, 3457791.
- ATP + thymidine => ADP + dTMP + H+ in the mitochondria. HMR_4483 (EC 2.7.1.21), encoded by LOC112249093 or LOC112263531 or ENSOTSG00005041409. PMID 1063125, 14519855, 3457791.
- dCDP + H2O => dCMP + H+ + Pi in the cytosol. HMR_4516 (EC 3.6.1.12), encoded by ENSOTSG00005015093 or ENSOTSG00005039935. PMID 6121703.
- dCMP + H2O => dUMP + NH3 in the cytosol. HMR_4507 (EC 3.5.4.12), encoded by ENSOTSG00005016451 or ENSOTSG00005045771. PMID 8448179.
- dCDP + dGDP <=> dCMP + dGTP in the cytosol. HMR_8450 (EC 2.7.4.14), encoded by ENSOTSG00005000526.
- 2 dCDP <=> dCMP + dCTP in the cytosol. HMR_8452 (EC 2.7.4.14), encoded by ENSOTSG00005000526.
- dADP + dCDP <=> dATP + dCMP in the cytosol. HMR_8454 (EC 2.7.4.14), encoded by ENSOTSG00005000526.
- 0.3 dATP + 0.2 dCTP + 0.2 dGTP + 0.3 dTTP => DNA + PPi in the cytosol. HMR_7160 (EC 2.7.7.7), encoded by (ENSOTSG00005016584 and ENSOTSG00005018307 and pold2) or (pola2 and pola1) or ((ENSOTSG00005006948 or pole2) and ENSOTSG00005016584 and ENSOTSG00005018307 and pold2 and pole4 and pola2 and pola1 and pole) or ENSOTSG00005000257 or LOC112263571 or rfc5 or LOC112257973 or LOC112245136 or rev3l or polm or LOC112250062 or ENSOTSG00005018390 or LOC112248603 or polh or LOC112264510 or LOC112228473 or ENSOTSG00005030004 or pole4 or tent4a or ENSOTSG00005036635 or poli or ENSOTSG00005046807 or ENSOTSG00005046811.
- DNA + H2O => 0.3 dAMP + 0.2 dCMP + 0.2 dGMP + 0.3 dTMP + H+ in the cytosol. HMR_7163 (EC 3.1.11.2), encoded by (ENSOTSG00005009221 and rad9a) or LOC112217406.
- 2 dADP <=> dAMP + dATP in the cytosol. HMR_7802 (EC 2.7.4.3), encoded by ak5.
- dADP + UDP <=> dATP + UMP in the cytosol. HMR_7869 (EC 2.7.4.14), encoded by ENSOTSG00005000526.
- CDP + dADP <=> CMP + dATP in the cytosol. HMR_8469 (EC 2.7.4.14), encoded by ENSOTSG00005000526.
- CDP + UDP <=> CTP + UMP in the cytosol. HMR_7863 (EC 2.7.4.14), encoded by ENSOTSG00005000526.
- 0.18 ATP + 0.3 CTP + 0.34 GTP + 0.18 UTP => PPi + RNA in the cytosol. HMR_7161 (EC 2.7.7.6, 2.7.7.19, 2.7.7.52), encoded by (ENSOTSG00005007814 or LOC112238832 or ENSOTSG00005040820) and (LOC112248489 or LOC112262912) and (LOC112253419 or polr1c) and (ENSOTSG00005001609 or ENSOTSG00005026536) and (LOC112255019 or LOC112235530) and (LOC112250292 or ENSOTSG00005005111 or LOC112251337 or tut1) and (ENSOTSG00005010247 or polr3b) and (LOC112256269 or LOC112220984) and (LOC112258423 or LOC112224390 or ENSOTSG00005046587) and (LOC112260793 or polr2eb) and (LOC112229590 or LOC112250855) and (LOC112258772 or LOC112226160) and (ENSOTSG00005006327 or LOC112258804) and (ENSOTSG00005031862 or ENSOTSG00005038585) and (ENSOTSG00005015379 or ENSOTSG00005033011 or ENSOTSG00005042601) and polr2h and LOC112214767 and polr1h and ENSOTSG00005025061 and mtpap and polr2i and ENSOTSG00005036077 and polr1b and polr3f and ENSOTSG00005045517.
- H2O + RNA => 0.18 AMP + 0.3 CMP + 0.34 GMP + H+ + 0.18 UMP in the cytosol. HMR_7164 (EC 3.1.11.2), encoded by (ENSOTSG00005009221 and rad9a) or LOC112217406.
- 2 UDP <=> UMP + UTP in the cytosol. HMR_7865 (EC 2.7.4.14), encoded by ENSOTSG00005000526.
- GDP + UDP <=> GTP + UMP in the cytosol. HMR_7867 (EC 2.7.4.14), encoded by ENSOTSG00005000526.
- dCDP + UDP <=> dCTP + UMP in the cytosol. HMR_7871 (EC 2.7.4.14), encoded by ENSOTSG00005000526.
- CDP + dCDP <=> CMP + dCTP in the cytosol. HMR_8471 (EC 2.7.4.14), encoded by ENSOTSG00005000526.
- dGDP + UDP <=> dGTP + UMP in the cytosol. HMR_7873 (EC 2.7.4.14), encoded by ENSOTSG00005000526.
- CDP + dGDP <=> CMP + dGTP in the cytosol. HMR_8448 (EC 2.7.4.14), encoded by ENSOTSG00005000526.
- dCDP + UDP <=> dCMP + UTP in the cytosol. HMR_8456 (EC 2.7.4.14), encoded by ENSOTSG00005000526.
- dCDP + GDP <=> dCMP + GTP in the cytosol. HMR_8461 (EC 2.7.4.3), encoded by ak5.
- CDP + dCDP <=> CTP + dCMP in the cytosol. HMR_8463 (EC 2.7.4.14), encoded by ENSOTSG00005000526.
- 2 CDP <=> CMP + CTP in the cytosol. HMR_8465 (EC 2.7.4.14), encoded by ENSOTSG00005000526.
- CDP + UDP <=> CMP + UTP in the cytosol. HMR_8467 (EC 2.7.4.14), encoded by ENSOTSG00005000526.
- ATP + deoxyguanosine => ADP + dGMP + H+ in the mitochondria. HMR_4601 (EC 2.7.1.113), encoded by dguok. PMID 15748706.
- dADP + dGDP <=> dATP + dGMP in the mitochondria. HMR_8481, no gene assigned.
- ATP + deoxyadenosine => ADP + dAMP + H+ in the cytosol. HMR_4633 (EC 2.7.1.76), encoded by LOC112216317 or LOC112221766. PMID 11812127, 202960.
- 10-formyl-THF + GAR => H+ + N-formyl-GAR + THF in the cytosol. HMR_4806 (EC 2.1.2.2), encoded by ENSOTSG00005001941 or ENSOTSG00005013664 or gart. PMID 11381136, 4084560, 9265631.
- guanosine + H2O => NH3 + xanthosine in the cytosol. HMR_5394 (EC 3.5.4.15), no gene assigned. PMID 10348987, 14725335.
- 0.18 ADP + 0.3 CDP + 0.34 GDP + 0.18 UDP => Pi + RNA in the cytosol. HMR_7162 (EC 2.7.7.8), encoded by (ENSOTSG00005007814 or LOC112238832 or ENSOTSG00005040820) and (LOC112248489 or LOC112262912) and (LOC112253419 or polr1c) and (ENSOTSG00005001609 or ENSOTSG00005026536) and (LOC112255019 or LOC112235530) and (LOC112250292 or ENSOTSG00005005111 or LOC112251337 or tut1) and (ENSOTSG00005010247 or polr3b) and (LOC112256269 or LOC112220984) and (LOC112258423 or LOC112224390 or ENSOTSG00005046587) and (LOC112260793 or polr2eb) and (LOC112229590 or LOC112250855) and (LOC112258772 or LOC112226160) and (ENSOTSG00005006327 or LOC112258804) and (ENSOTSG00005031862 or ENSOTSG00005038585) and (ENSOTSG00005015379 or ENSOTSG00005033011 or ENSOTSG00005042601) and polr2h and LOC112214767 and polr1h and ENSOTSG00005025061 and mtpap and polr2i and ENSOTSG00005036077 and polr1b and polr3f and ENSOTSG00005045517.
- AMP + H2O => adenosine + Pi in the lysosome. HMR_7713 (EC 3.1.3.5), encoded by LOC112256618 or ENSOTSG00005002530 or LOC112222910 or ENSOTSG00005005882 or LOC112222923 or LOC112261872 or nt5e or LOC112225831 or ENSOTSG00005029037 or ENSOTSG00005029224 or nt5c1aa or ENSOTSG00005032565 or LOC112262034 or LOC112223758 or ENSOTSG00005037822 or LOC112250019 or LOC112258644.
- H2O + UMP => Pi + uridine in the lysosome. HMR_7716 (EC 3.1.3.5), encoded by LOC112256618 or ENSOTSG00005002530 or LOC112222910 or ENSOTSG00005005882 or LOC112222923 or LOC112261872 or nt5e or LOC112225831 or ENSOTSG00005029037 or ENSOTSG00005029224 or nt5c1aa or ENSOTSG00005032565 or LOC112262034 or LOC112223758 or ENSOTSG00005037822 or LOC112250019 or LOC112258644.
- CMP + H2O => cytidine + Pi in the lysosome. HMR_7721 (EC 3.1.3.5), encoded by LOC112256618 or ENSOTSG00005002530 or LOC112222910 or ENSOTSG00005005882 or LOC112222923 or LOC112261872 or nt5e or LOC112225831 or ENSOTSG00005029037 or ENSOTSG00005029224 or nt5c1aa or ENSOTSG00005032565 or LOC112262034 or LOC112223758 or ENSOTSG00005037822 or LOC112250019 or LOC112258644.
- dTMP + H2O => Pi + thymidine in the lysosome. HMR_7725 (EC 3.1.3.-), encoded by LOC112256618 or ENSOTSG00005002530 or LOC112222910 or ENSOTSG00005005882 or LOC112222923 or LOC112261872 or nt5e or LOC112225831 or ENSOTSG00005029037 or ENSOTSG00005029224 or nt5c1aa or ENSOTSG00005032565 or LOC112262034 or LOC112223758 or ENSOTSG00005037822 or LOC112250019 or LOC112258644.
- GMP + H2O => guanosine + Pi in the lysosome. HMR_7728 (EC 3.1.3.5), encoded by LOC112256618 or ENSOTSG00005002530 or LOC112222910 or ENSOTSG00005005882 or LOC112222923 or LOC112261872 or nt5e or LOC112225831 or ENSOTSG00005029037 or ENSOTSG00005029224 or nt5c1aa or ENSOTSG00005032565 or LOC112262034 or LOC112223758 or ENSOTSG00005037822 or LOC112250019 or LOC112258644.
- ADP + GDP <=> AMP + GTP in the cytosol. HMR_7800 (EC 2.7.4.3), encoded by ak5.
- ADP + GDP <=> AMP + GTP in the mitochondria. HMR_7801 (EC 2.7.4.10), encoded by ak3 or LOC112219667.
- 2 UDP <=> UMP + UTP in the nucleus. HMR_7866 (EC 2.7.4.14), encoded by ENSOTSG00005000526.
- CDP + UDP <=> CTP + UMP in the nucleus. HMR_7864 (EC 2.7.4.14), encoded by ENSOTSG00005000526.
- ADP + CTP <=> ATP + CDP in the nucleus. HMR_7885 (EC 2.7.4.6), encoded by LOC112223391 or LOC112225946 or ENSOTSG00005021081 or nme2a or LOC112258577.
- CDP + dGDP <=> CMP + dGTP in the nucleus. HMR_8449 (EC 2.7.4.14), encoded by ENSOTSG00005000526.
- dGDP + UDP <=> dGTP + UMP in the nucleus. HMR_7874 (EC 2.7.4.14), encoded by ENSOTSG00005000526.
- ADP + dGTP <=> ATP + dGDP in the nucleus. HMR_7888 (EC 2.7.4.6), encoded by LOC112223391 or LOC112225946 or ENSOTSG00005021081 or nme2a or LOC112258577.
- dCDP + dGDP <=> dCMP + dGTP in the nucleus. HMR_8451 (EC 2.7.4.14), encoded by ENSOTSG00005000526.
- 2 dCDP <=> dCMP + dCTP in the nucleus. HMR_8453 (EC 2.7.4.14), encoded by ENSOTSG00005000526.
- dADP + dCDP <=> dATP + dCMP in the nucleus. HMR_8455 (EC 2.7.4.14), encoded by ENSOTSG00005000526.
- dADP + UDP <=> dATP + UMP in the nucleus. HMR_7870 (EC 2.7.4.14), encoded by ENSOTSG00005000526.
- ADP + dATP <=> ATP + dADP in the nucleus. HMR_7892 (EC 2.7.4.6), encoded by LOC112223391 or LOC112225946 or ENSOTSG00005021081 or nme2a or LOC112258577.
- CDP + dADP <=> CMP + dATP in the nucleus. HMR_8470 (EC 2.7.4.14), encoded by ENSOTSG00005000526.
- GDP + UDP <=> GTP + UMP in the nucleus. HMR_7868 (EC 2.7.4.14), encoded by ENSOTSG00005000526.
- dCDP + UDP <=> dCTP + UMP in the nucleus. HMR_7872 (EC 2.7.4.14), encoded by ENSOTSG00005000526.
- ADP + dCTP <=> ATP + dCDP in the nucleus. HMR_7891 (EC 2.7.4.6), encoded by LOC112223391 or LOC112225946 or ENSOTSG00005021081 or nme2a or LOC112258577.
- dCDP + UDP <=> dCMP + UTP in the nucleus. HMR_8457 (EC 2.7.4.14), encoded by ENSOTSG00005000526.
- ADP + dCDP <=> ATP + dCMP in the nucleus. HMR_8459 (EC 2.7.4.14), encoded by ENSOTSG00005000526.
- CDP + dCDP <=> CTP + dCMP in the nucleus. HMR_8460 (EC 2.7.4.14), encoded by ENSOTSG00005000526.
- 2 CDP <=> CMP + CTP in the nucleus. HMR_8466 (EC 2.7.4.14), encoded by ENSOTSG00005000526.
- dCDP + GDP <=> dCMP + GTP in the nucleus. HMR_8462 (EC 2.7.4.14), encoded by ENSOTSG00005000526.
- ADP + dCMP + H+ <=> ATP + deoxycytidine in the nucleus. HMR_8478 (EC 2.7.1.74), encoded by LOC112230494 or LOC112220161.
- dCMP + H+ + UDP <=> deoxycytidine + UTP in the nucleus. HMR_8479 (EC 2.7.1.74), encoded by LOC112230494 or LOC112220161.
- deoxycytidine + H2O => deoxyuridine + NH3 in the nucleus. HMR_8480 (EC 3.5.4.5), encoded by LOC112237113 or ENSOTSG00005031601.
- ADP + UTP <=> ATP + UDP in the nucleus. HMR_7884 (EC 2.7.4.6), encoded by LOC112223391 or LOC112225946 or ENSOTSG00005021081 or nme2a or LOC112258577.
- CDP + UDP <=> CMP + UTP in the nucleus. HMR_8468 (EC 2.7.4.14), encoded by ENSOTSG00005000526.
- CDP + dCDP <=> CMP + dCTP in the nucleus. HMR_8472 (EC 2.7.4.14), encoded by ENSOTSG00005000526.
- ADP + UDP <=> ATP + UMP in the nucleus. HMR_7876 (EC 2.7.4.14), encoded by ENSOTSG00005000526.
- ADP + CDP <=> ATP + CMP in the nucleus. HMR_8458 (EC 2.7.4.14), encoded by ENSOTSG00005000526.
- CDP + GDP <=> CMP + GTP in the nucleus. HMR_8464 (EC 2.7.4.14), encoded by ENSOTSG00005000526.
- ADP + UDP <=> ATP + UMP in the mitochondria. HMR_7875 (EC 2.7.4.14), encoded by cmpk2.
- H2O + UMP => Pi + uridine in the mitochondria. HMR_7717, encoded by LOC112256618 or ENSOTSG00005002530 or LOC112222910 or ENSOTSG00005005882 or LOC112222923 or LOC112261872 or nt5e or LOC112225831 or ENSOTSG00005029037 or ENSOTSG00005029224 or nt5c1aa or ENSOTSG00005032565 or LOC112262034 or LOC112223758 or ENSOTSG00005037822 or LOC112250019 or LOC112258644.
- ADP + dITP <=> ATP + dIDP in the cytosol. HMR_7878 (EC 2.7.4.6), encoded by LOC112223391 or ENSOTSG00005016165 or ENSOTSG00005017534 or LOC112225946 or nme4 or ENSOTSG00005021081 or ENSOTSG00005029591 or nme3 or nme2a or ENSOTSG00005030608 or LOC112258577 or ENSOTSG00005034244.
- dITP + H2O => dIMP + H+ + PPi in the cytosol. HMR_7879 (EC 3.6.1.19), encoded by itpa.
- ADP + dITP <=> ATP + dIDP in the nucleus. HMR_7881 (EC 2.7.4.6), encoded by LOC112223391 or LOC112225946 or ENSOTSG00005021081 or nme2a or LOC112258577.
- ADP + GTP <=> ATP + GDP in the nucleus. HMR_7882 (EC 2.7.4.6), encoded by LOC112223391 or LOC112225946 or ENSOTSG00005021081 or nme2a or LOC112258577.
- ADP + UTP <=> ATP + UDP in the mitochondria. HMR_7883 (EC 2.7.4.6), encoded by LOC112223391 or ENSOTSG00005016165 or ENSOTSG00005017534 or LOC112225946 or nme4 or ENSOTSG00005021081 or ak9 or ENSOTSG00005029591 or nme3 or nme2a or ENSOTSG00005030608 or LOC112258577 or ENSOTSG00005034244.
- ADP + dTTP <=> ATP + dTDP in the mitochondria. HMR_7886 (EC 2.7.4.6), encoded by LOC112223391 or ENSOTSG00005016165 or ENSOTSG00005017534 or LOC112225946 or nme4 or ENSOTSG00005021081 or ak9 or ENSOTSG00005029591 or nme3 or nme2a or ENSOTSG00005030608 or LOC112258577 or ENSOTSG00005034244.
- ADP + dTTP <=> ATP + dTDP in the nucleus. HMR_7887 (EC 2.7.4.6), encoded by LOC112223391 or LOC112225946 or ENSOTSG00005021081 or nme2a or LOC112258577.
- ADP + dUTP <=> ATP + dUDP in the nucleus. HMR_7889 (EC 2.7.4.6), encoded by LOC112223391 or LOC112225946 or ENSOTSG00005021081 or nme2a or LOC112258577.
- ADP + dCTP <=> ATP + dCDP in the mitochondria. HMR_7890 (EC 2.7.4.6), encoded by LOC112223391 or ENSOTSG00005016165 or ENSOTSG00005017534 or LOC112225946 or nme4 or ENSOTSG00005021081 or ak9 or ENSOTSG00005029591 or nme3 or nme2a or ENSOTSG00005030608 or LOC112258577 or ENSOTSG00005034244.
- ADP + ITP <=> ATP + IDP in the nucleus. HMR_7893 (EC 2.7.4.6), encoded by LOC112223391 or LOC112225946 or ENSOTSG00005021081 or nme2a or LOC112258577.
- ADP + dITP <=> ATP + dIDP in the mitochondria. HMR_7894 (EC 2.7.4.6), encoded by LOC112223391 or ENSOTSG00005016165 or ENSOTSG00005017534 or LOC112225946 or nme4 or ENSOTSG00005021081 or ak9 or ENSOTSG00005029591 or nme3 or nme2a or ENSOTSG00005030608 or LOC112258577 or ENSOTSG00005034244.
- ADP + ITP <=> ATP + IDP in the mitochondria. HMR_7895 (EC 2.7.4.6), encoded by LOC112223391 or ENSOTSG00005016165 or ENSOTSG00005017534 or LOC112225946 or nme4 or ENSOTSG00005021081 or ak9 or ENSOTSG00005029591 or nme3 or nme2a or ENSOTSG00005030608 or LOC112258577 or ENSOTSG00005034244.
- cGMP + H2O => GMP + H+ in the nucleus. HMR_8083 (EC 3.1.4.35), encoded by LOC112236036 or ENSOTSG00005000390 or LOC112263819 or ENSOTSG00005002984 or LOC112223471 or LOC121841583 or LOC112255077 or LOC112219556 or LOC112260440 or pde1ca or ENSOTSG00005008741 or LOC112250607 or LOC112230809 or ENSOTSG00005012120 or ENSOTSG00005013217 or ENSOTSG00005013592 or LOC112226972 or LOC112215036 or ENSOTSG00005016750 or ENSOTSG00005016770 or ENSOTSG00005016964 or LOC112235140 or pde9aa or LOC112258692 or ENSOTSG00005022968 or ENSOTSG00005023106 or LOC112224849 or LOC112257739 or pde6d or ENSOTSG00005028041 or pde3a or ENSOTSG00005030163 or ENSOTSG00005030616 or LOC112227716 or LOC112224253 or LOC112260096 or ENSOTSG00005033297 or LOC112247252 or pde6hb or LOC112219932 or ENSOTSG00005035404 or pde4ba or ENSOTSG00005037991 or LOC112248298 or LOC112214814 or ENSOTSG00005044495 or ENSOTSG00005044994 or LOC112257509 or LOC112228668 or ENSOTSG00005047824.
- cGMP + H2O => GMP + H+ in the Golgi apparatus. HMR_8085 (EC 3.1.4.17), encoded by LOC112236036 or ENSOTSG00005000390 or LOC112263819 or ENSOTSG00005002984 or LOC112223471 or LOC121841583 or LOC112255077 or LOC112219556 or LOC112260440 or pde1ca or ENSOTSG00005008741 or LOC112250607 or LOC112230809 or ENSOTSG00005012120 or ENSOTSG00005013217 or ENSOTSG00005013592 or LOC112226972 or LOC112215036 or ENSOTSG00005016750 or ENSOTSG00005016770 or ENSOTSG00005016964 or LOC112235140 or pde9aa or LOC112258692 or ENSOTSG00005022968 or ENSOTSG00005023106 or LOC112224849 or LOC112257739 or pde6d or ENSOTSG00005028041 or pde3a or ENSOTSG00005030163 or ENSOTSG00005030616 or LOC112227716 or LOC112224253 or LOC112260096 or ENSOTSG00005033297 or LOC112247252 or pde6hb or LOC112219932 or ENSOTSG00005035404 or pde4ba or ENSOTSG00005037991 or LOC112248298 or LOC112214814 or ENSOTSG00005044495 or ENSOTSG00005044994 or LOC112257509 or LOC112228668 or ENSOTSG00005047824.
- cAMP + H2O => AMP + H+ in the Golgi apparatus. HMR_8087 (EC 3.1.4.17), encoded by LOC112236036 or ENSOTSG00005000390 or LOC112263819 or ENSOTSG00005002984 or LOC112223471 or LOC121841583 or LOC112255077 or LOC112219556 or LOC112260440 or pde1ca or ENSOTSG00005008741 or LOC112250607 or LOC112230809 or ENSOTSG00005012120 or ENSOTSG00005013217 or ENSOTSG00005013592 or LOC112226972 or LOC112215036 or ENSOTSG00005016750 or ENSOTSG00005016770 or ENSOTSG00005016964 or LOC112235140 or pde9aa or LOC112258692 or ENSOTSG00005022968 or ENSOTSG00005023106 or LOC112224849 or LOC112257739 or pde6d or ENSOTSG00005028041 or pde3a or ENSOTSG00005030163 or ENSOTSG00005030616 or LOC112227716 or LOC112224253 or LOC112260096 or ENSOTSG00005033297 or LOC112247252 or pde6hb or LOC112219932 or ENSOTSG00005035404 or pde4ba or ENSOTSG00005037991 or LOC112248298 or LOC112214814 or ENSOTSG00005044495 or ENSOTSG00005044994 or LOC112257509 or LOC112228668 or ENSOTSG00005047824.
- ADP-glucose + H2O => AMP + glucose-1-phosphate + 2 H+ in the cytosol. HMR_8443 (EC 3.6.1.13), encoded by LOC112260600 or ENSOTSG00005011847 or nudt5 or ENSOTSG00005018448 or ENSOTSG00005024939 or LOC112252046.
- ADP-mannose + H2O => AMP + 2 H+ + mannose-1-phosphate in the cytosol. HMR_8444 (EC 3.6.1.13), encoded by LOC112260600 or ENSOTSG00005011847 or nudt5 or ENSOTSG00005018448 or ENSOTSG00005024939 or LOC112252046.
- ATP + cytidine => ADP + CMP + H+ in the mitochondria. HMR_8445, encoded by uckl1a or ENSOTSG00005008787 or LOC112251347 or LOC112230758 or ENSOTSG00005025879 or uck2b or uckl1b.
- cytidine + H2O => NH3 + uridine in the nucleus. HMR_8446 (EC 3.5.4.5), encoded by LOC112237113 or ENSOTSG00005031601.
- deoxyadenosine + H2O => deoxyinosine + NH3 in the extracellular. HMR_8473 (EC 3.5.4.4), encoded by LOC112216317 or LOC112221766.
- ATP + 2 H2O => AMP + 2 H+ + 2 Pi in the extracellular. HMR_8474 (EC 3.6.1.5, 3.6.1.6, 3.6.1.42), encoded by LOC112215123 or entpd6 or ENSOTSG00005002245 or entpd5a or ENSOTSG00005004478 or LOC112222813 or LOC112231041 or LOC112228382 or LOC112261764 or entpd8 or ENSOTSG00005026746 or LOC112217833 or ENSOTSG00005031959 or LOC112219352 or LOC112250557 or entpd1 or ENSOTSG00005038924 or ENSOTSG00005043127 or entpd4 or LOC112263090 or ENSOTSG00005046509.
- ADP + dCMP + H+ <=> ATP + deoxycytidine in the mitochondria. HMR_8477, encoded by LOC112230494 or LOC112220161.
- H+ + NADPH + oxidized thioredoxin => NADP+ + thioredoxin in the mitochondria. HMR_8482 (EC 1.8.1.9), encoded by ENSOTSG00005000236 or ENSOTSG00005008681 or ENSOTSG00005018900 or ENSOTSG00005027110 or txnrd2.2 or LOC112262703.
- dUTP + H2O => dUMP + H+ + PPi in the nucleus. HMR_8483 (EC 3.6.1.23), encoded by dut.
- ATP + inosine => ADP + H+ + IMP in the mitochondria. HMR_8484, no gene assigned.
- H2O + UDP => H+ + Pi + UMP in the Golgi apparatus. HMR_8485 (EC 3.6.1.6), encoded by entpd6 or ENSOTSG00005026746 or ENSOTSG00005031959 or ENSOTSG00005038924 or ENSOTSG00005043127 or entpd4.
- adenosine + Pi <=> adenine + ribose-1-phosphate in the cytosol. HMR_8486 (EC 2.4.2.1), encoded by pnp4a or LOC112259848 or pnp4b or ENSOTSG00005022618 or LOC112260889 or LOC112214585.
- H2O + UMP => Pi + uridine in the extracellular. HMR_8487 (EC 3.1.3.5), encoded by LOC112222910 or LOC112222923 or nt5e or LOC112262034 or LOC112250019.
- H2O + XTP => H+ + PPi + xanthosine-5-phosphate in the cytosol. HMR_8488 (EC 3.6.1.19), encoded by itpa.
- H2O + ITP => H+ + IMP + PPi in the cytosol. HMR_8489 (EC 3.6.1.19), encoded by itpa.
- dCMP + H2O => deoxycytidine + Pi in the lysosome. HMR_8493 (EC 3.1.3.2), encoded by LOC112249006 or ENSOTSG00005025528 or LOC112232261.
- dAMP + H2O => deoxyadenosine + Pi in the lysosome. HMR_8494 (EC 3.1.3.2), encoded by LOC112249006 or ENSOTSG00005025528 or LOC112232261.
- dGMP + H2O => deoxyguanosine + Pi in the lysosome. HMR_8495 (EC 3.1.3.2), encoded by LOC112249006 or ENSOTSG00005025528 or LOC112232261.
- H2O + ADP-ribose => AMP + 2 H+ + ribose-5-phosphate in the mitochondria. ADPribose Diphosphatase, Mitochondrial (EC 3.6.1.13), encoded by LOC112260600 or LOC112252046. PMID 12427752, 12948489, 15347676.
- ATP + dUMP => ADP + dUDP in the mitochondria. HMR_4640 (EC 2.7.4.4, 2.7.4.9), encoded by ENSOTSG00005034461 or dtymk. PMID 13363863.
- ATP + deoxyuridine => ADP + dUMP + H+ in the mitochondria. HMR_6625 (EC 2.7.1.21), encoded by LOC112249093 or LOC112263531 or ENSOTSG00005041409.
- dUMP + H2O => deoxyuridine + Pi in the mitochondria. HMR_6626 (EC 3.1.3.-), encoded by ENSOTSG00005037822.

Subsystem: Nucleotide metabolism